Spmip6
Organism: Rattus norvegicus (translated from human by orthology)
Evidence: text mining, prediction, high-throughput screens or automatic expansion of pathway diagrams; not curated as such by hand
Identifier: D4A9U1

Text-mined or predicted regulation:
- Transcription factors without a cited paper, each regulates transcription of Spmip6: A0A8I5ZMQ8, Foxp1, Tfap2c [PAZAR, DoRothEA confidence D]